Organism: Zea mays
Source: MapMan bin assignment (PLAZA 5.0)

Genes assigned to this bin (6):
LOC100193944, LOC541677, LOC542603, Zm00001eb392210, Zm00001eb394790, Zm00001eb400710

MapMan bin: Cellular respiration > pyruvate oxidation > mitochondrial pyruvate dehydrogenase complex > regulation > pyruvate dehydrogenase kinase
Identifier: 2.2.1.4.1
Parent bin: Cellular respiration > pyruvate oxidation > mitochondrial pyruvate dehydrogenase complex > regulation
